Organism: Psychromonas ingrahamii 37. Proteins placed by automatic annotation (unreviewed entries).

Sub-pathway: dinitrogen from nitrate
Step 4 of 4: nitrous-oxide reductase (EC 1.7.2.4). Genes: nosZ (Ping_1428, A1SUT0)
  N2 + 2 Fe(III)-[cytochrome c] + H2O = nitrous oxide + 2 Fe(II)-[cytochrome c] + 2 H(+) [RHEA:43108]

Pathway: nitrate reduction (denitrification) (nitrogen metabolism) in Psychromonas ingrahamii 37.
